4 hydroxyphenylacetate catabolism in Clostridium ultunense DSM 10521
Subsystem of EMBL GEMs Clostridium ultunense DSM 10521, a genome-scale metabolic model of Clostridium ultunense DSM 10521. It holds 4 reactions and 2 genes.
The model file names no subsystems; reactions are grouped by the subsystem or pathway that their identifiers have in BiGG, VMH, KEGG or MetaCyc, so a group may be only a fragment of its pathway.

1. 4 hydroxyphenylacetate 3 monooxygenase nadh, EC 1.14.14.9
   H+ + NADH + O2 + 4-Hydroxyphenylacetate → H2O + NAD+ + 3-4-Dihydroxyphenylacetate  (cytosol)

2. 3 4 dihydroxyphenylacetate 2 3 dioxygenase, EC 1.13.11.15
   O2 + 3-4-Dihydroxyphenylacetate → H+ + 2-Hydroxy-5-carboxymethylmuconate-Semialdehyde  (cytosol)

3. 4 carboxy 2 hydroxymuconate 6 semialdehyde dehydrogenase, EC 1.2.1.60
   H2O + NAD+ + 2-Hydroxy-5-carboxymethylmuconate-Semialdehyde → 2 H+ + NADH + 5-Carboxymethyl-2-hydroxymuconate  (cytosol)
   Genes: gatY [WP_005586127_1]

4. 5 carboxy 2 oxohept 3 enedioate decarboxylation
   H+ + 5-Carboxy-2-oxohept-3-enedioate → CO2 + 2-Hydroxyhepta-2-4-dienedioate  (cytosol)
   Genes: CUL_RS0106635 [WP_025640879_1]

Genes: gatY, CUL_RS0106635